# Sulfur relay system - Cuniculiplasma divulgatum
KEGG pathway cdiv04122
Organism: Cuniculiplasma divulgatum (Prokaryotes > Archaea > Thermoplasmatota > Cuniculiplasma)
Derived from the reference map by orthology, which does not show that the pathway is active here.
Class: Genetic Information Processing > Folding, sorting and degradation

Genes
* CPM_0851: rhodanese-related sulfurtransferase [K01011; EC 2.8.1.1, 2.8.1.2]
* CPM_0773: adenylyltransferase and sulfurtransferase MoeB [K21029; EC 2.7.7.80]
* CPM_1259: tRNA S(4)U 4-thiouridine synthase [K03151; EC 2.8.1.4]
* CPM_1917: SirA family protein
